Chronic Allograft Nephropathy
Mus musculus, Rat Genome Database disease ontology annotations

Chronic, progressive, and irreversible loss of function in a transplanted kidney. It is a multifactorial process associated with progressive interstitial fibrosis and tubular atrophy.

Identifier: DOID:9002055
Parent terms: is a Chronic Allograft Dysfunction; is a Kidney Reperfusion Injury
Evidence codes: ISO sequence orthology

Genes annotated directly (15):
- Plau (plasminogen activator, urokinase): ISO PMID:16387096
- Cs (citrate synthase): treatment, ISO PMID:20005400
- Clu (clusterin): treatment, ISO PMID:22494435
- Mmp7 (matrix metallopeptidase 7): treatment, ISO PMID:18209025
- Alb (albumin): disease progression, ISO PMID:24370342
- Mmp3 (matrix metallopeptidase 3): ISO PMID:22845765
- Pdgfa (platelet derived growth factor, alpha): ISO PMID:11889420
- Pdgfrb (platelet derived growth factor receptor, beta polypeptide): ISO PMID:11889420
- Pparg (peroxisome proliferator activated receptor gamma): ISO PMID:16221712
- Ccl3 (C-C motif chemokine ligand 3): ISO PMID:17298994
- Pdgfb (platelet derived growth factor subunit B): ISO PMID:11889420; ISO PMID:15785371
- Serpine1 (serine (or cysteine) peptidase inhibitor, clade E, member 1): ISO PMID:16221712 | treatment, ISO PMID:18192922
- Aco1 (aconitase 1): ISO PMID:20176611
- Pdgfra (platelet derived growth factor receptor, alpha polypeptide): ISO PMID:11889420
- Ccn2 (cellular communication network factor 2): disease progression, ISO PMID:19921985
